Molybdopterin biosynthesis in Pseudarthrobacter chlorophenolicus A6

Genome GCF_000022025.1 (Actinomycetota); 10 of 12 orthologous groups present.

- ModA, ABC-type molybdate transport system, periplasmic component (COG0725): ACHL_RS17450 (WP_015938633.1, 264 aa), ACHL_RS24010 (WP_035752841.1, 226 aa)
- ModB, ABC-type molybdate transport system, permease component (COG4149): ACHL_RS17445 (WP_015938632.1, 291 aa)
- MoaA, GTP 3',8-cyclase MoaA (COG2896; EC 4.1.99.22): ACHL_RS07270 (WP_015936656.1, 380 aa)
- MoaC, Molybdenum cofactor biosynthesis enzyme MoaC (COG0315; EC 4.6.1.17): ACHL_RS07285 (WP_015936659.1, 164 aa)
- MoaE, Molybdopterin synthase catalytic subunit MoaE (COG0314; EC 2.8.1.12): ACHL_RS07295 (WP_015936661.1, 156 aa)
- MoaD, Molybdopterin synthase sulfur carrier subunit MoaD (COG1977; EC 2.8.1.12): ACHL_RS07265 (WP_015936655.1, 88 aa), ACHL_RS19385 (WP_015939011.1, 95 aa)
- MobA, Molybdopterin-guanine dinucleotide biosynthesis protein A (COG0746; EC 2.7.7.77): ACHL_RS04625 (WP_043793772.1, 221 aa)
- ThiF, Molybdopterin biosynthesis adenylyltransferase (COG0476; EC 2.7.7.80): ACHL_RS12615 (WP_015937673.1, 399 aa)
- MoeA, Molybdopterin Mo-transferase (COG0303; EC 2.10.1.1): ACHL_RS04635 (WP_015936136.1, 496 aa), ACHL_RS07280 (WP_015936658.1, 415 aa), ACHL_RS17365 (WP_244266582.1, 438 aa)
- MoaB, Molybdopterin adenylyltransferase MoaB/MogA (COG0521; EC 2.7.7.75): ACHL_RS07290 (WP_015936660.1, 186 aa)
Not found in this genome: ModC (COG4148), MobB (COG1763)
